A KEGG organism pathway
Organism: Candidatus Riesia sp. GBBU (Prokaryotes > Bacteria > Enterobacteria > Riesia)
Genes are placed on KEGG's reference pathway by orthology. The organism may not use every step.
Only part of this genome's gene assignments is listed here.

Genes
- AOQ88_01780: hypothetical protein [K01775; EC 5.1.1.1]
- AOQ88_01835: hypothetical protein [K01929; EC 6.3.2.10]
- AOQ88_01820: hypothetical protein [K02563; EC 2.4.1.227]

This pathway is Vancomycin resistance - Candidatus Riesia sp. GBBU.
KEGG pathway rig01502
Class: Human Diseases > Drug resistance: antimicrobial

Vancomycin (VCM) is a glycopeptide antibiotic agent that inhibits the synthesis of peptidolgycan in the production of bacterial cell walls. It is active in most Gram-positive bacteria and acts by binding to the D-Ala-D-Ala C-terminus of pentapeptide, thus blocking the addition of subunits to the peptidoglycan backbone. The resistance to VCM was first described among enterococci in the late 1980s in Europe. Subsequently, vancomycin-resistant enteococci (VRE) have been observed in many countries. The genes encoding resistance are carried on plasmids that can tranfer themselves from cell to cell and on tranponsons that can jump from plamids to the chromosome. Up to now, at least six resistance operon types are characterized, namely VanA, VanB, VanC, VanD, VanE and VanG. The VanA and VanB operons are detected on plasmids or in the chromosome, whereas the rest are found in the chromosome. In addition, Streptomyces, which is non-pathogenic, non-glycopeptide-producing actinomycete, also shows high-level resistance to VCM. In Streptomyces, novel genes (vanK and vanJ) are characterized with no counterparts found in the resistance clusters of pathogenic bacteria. The expression of vancomycin resistance pathway is induced by the VanS-VanR two component system, and D-Ala-D-Lac or D-Ala-D-Ser dipsipeptides are formed in place of D-Ala-D-Ala dipeptide. Thus, VCM cannot bind to pentadepsipeptide[D-Lac] or pentadepsipeptide[D-Ser]. The D-Ala-D-Lac variation shows high levels of resistance to VCM, especially in VanA type, wheras the D-Ala-D-Ser variation shows low levels of resistance. The modified pepidoglycan can interact with cross-linking enzymes (PBPs), thus cell wall is successfully formed.
